Organism: Ophiocordyceps camponoti-rufipedis. Proteins placed by automatic annotation (unreviewed entries).

Member: molybdopterin synthase (EC 2.8.1.12). Genes: cnxH (CDD80_1910, A0A2C5XL70)
  2 [molybdopterin-synthase sulfur-carrier protein]-C-terminal-Gly-aminoethanethioate + cyclic pyranopterin phosphate + H2O = molybdopterin + 2 [molybdopterin-synthase sulfur-carrier protein]-C-terminal Gly-Gly + 2 H(+) [RHEA:26333]
Member: molybdopterin molybdotransferase (EC 2.10.1.1); molybdopterin adenylyltransferase (EC 2.7.7.75). Genes: CDD80_3847 (A0A2C5Y5M2)
  adenylyl-molybdopterin + molybdate = Mo-molybdopterin + AMP + H(+) [RHEA:35047]
  molybdopterin + ATP + H(+) = adenylyl-molybdopterin + diphosphate [RHEA:31331]
Member: molybdopterin-synthase adenylyltransferase (EC 2.7.7.80); molybdopterin synthase sulfurtransferase (EC 2.8.1.11). Genes: uba4 (CDD80_6867, A0A2C5YKI6)
  [molybdopterin-synthase sulfur-carrier protein]-C-terminal Gly-Gly + ATP + H(+) = [molybdopterin-synthase sulfur-carrier protein]-C-terminal Gly-Gly-AMP + diphosphate [RHEA:43616]
  [molybdopterin-synthase sulfur-carrier protein]-C-terminal Gly-Gly-AMP + S-sulfanyl-L-cysteinyl-[cysteine desulfurase] + AH2 = [molybdopterin-synthase sulfur-carrier protein]-C-terminal-Gly-aminoethanethioate + L-cysteinyl-[cysteine desulfurase] + A + AMP + 2 H(+) [RHEA:48612]
Member: cyclic pyranopterin monophosphate synthase (EC 4.6.1.17); GTP 3',8-cyclase (EC 4.1.99.22). Genes: CDD80_6800 (A0A2C5YR16)
  (8S)-3',8-cyclo-7,8-dihydroguanosine 5'-triphosphate = cyclic pyranopterin phosphate + diphosphate [RHEA:49580]
  GTP + AH2 + S-adenosyl-L-methionine = (8S)-3',8-cyclo-7,8-dihydroguanosine 5'-triphosphate + 5'-deoxyadenosine + L-methionine + A + H(+) [RHEA:49576]
Other members. Genes: cnxG (CDD80_7502, A0A2C5ZFM2)

Pathway: molybdopterin biosynthesis (cofactor biosynthesis) in Ophiocordyceps camponoti-rufipedis.
